A KEGG organism pathway
Organism: Podospora pseudoanserina (Eukaryotes > Fungi > Ascomycetes > Sordariomycetes)
Projected from a reference pathway through KEGG orthologs, so not all of it need apply to this organism.

Genes
* PRP5 (QC764_113350): pre-mRNA processing RNA-helicase [K12811; EC 5.6.2.7]
* SUB2_1 (QC764_0020550): Suppressor of the cold-sensitive snRNP biogenesis mutant brr1-1 [K12812; EC 5.6.2.7]
* QC764_213020: hypothetical protein [K12813; EC 5.6.2.6]
* PRP16 (QC764_113680): DEAH-box RNA helicase prp16 [K12815; EC 5.6.2.6]
* QC764_512240: hypothetical protein [K12816]
* PRP22 (QC764_609920): DEAH-box ATP-dependent RNA helicase prp22 [K12818; EC 5.6.2.6]
* SLU7 (QC764_120660): mRNA splicing protein [K12819]
* PRP43 (QC764_605030): DEAH-box ATP-dependent RNA helicase prp43 [K12820; EC 5.6.2.6]
* smb1 (QC764_108350): Small nuclear ribonucleoprotein-associated protein B [K11086]
* smd1 (QC764_119150): Sm snRNP core protein Smd1 [K11087]
* SMD2 (QC764_703200): mRNA splicing protein [K11096]
* SMD3 (QC764_209040): small nuclear ribonucleoprotein Sm D3 [K11088]
* QC764_122980: hypothetical protein [K11097]
* QC764_605050: hypothetical protein [K11098]
* SMG1 (QC764_100675): Serine/threonine-protein kinase smg1 [K11099]
* QC764_707800: uncharacterized protein [K11093]
* YHC1 (QC764_201245): U1 small nuclear ribonucleoprotein C [K11095]
* PRP40 (QC764_112110): U1 snRNP protein [K12821]
* DBP2 (QC764_711360): ATP-dependent RNA helicase dbp2 [K12823; EC 5.6.2.7]
* LEA1 (QC764_601810): U2 snRNP complex subunit [K11092]
* QC764_0008780: hypothetical protein [K11094]
* PRP21_2 (QC764_120980): SF3a splicing factor complex subunit [K12825]
* sap62 (QC764_609040): CWF complex protein sap62 [K12826]
* sap61 (QC764_206960): Pre-mRNA-splicing factor sap61 [K12827]
* prp10 (QC764_117770): U2 snRNP component prp10 [K12828]
* QC764_605530: hypothetical protein [K12829]
* RSE1 (QC764_702060): pre-mRNA-splicing factor rse1 [K12830]
* sap49 (QC764_210890): Spliceosome-associated protein 49 [K12831]
* QC764_120200: hypothetical protein [K12832]
* QC764_108040: hypothetical protein [K12833]
* ini1 (QC764_701765): Pre-mRNA-splicing factor ini1 [K12834]
* QC764_102890: hypothetical protein [K12836]
* QC764_117810: hypothetical protein [K12837]
* QC764_409270: hypothetical protein [K12839]
* QC764_213010: hypothetical protein [K12840]
* QC764_408960: hypothetical protein [K12842]
* LSM2 (QC764_117870): U6 snRNA-associated Sm-like protein LSm2 [K12621]
* LSM3 (QC764_701530): U4/U6-U5 snRNP complex subunit lsm3 [K12622]
* LSM5 (QC764_205828): RNA-binding protein lsm5 [K12624]
* LSM6 (QC764_113980): U4/U6-U5 snRNP complex subunit lsm6 [K12625]
* lsm7 (QC764_120830): U6 snRNP-associated protein Lsm7 [K12626]
* QC764_111950: hypothetical protein [K12627]
* prp3 (QC764_605370): U4/U5/U6 small nuclear ribonucleoprotein prp3 [K12843]
* QC764_109120: hypothetical protein [K12662]
* cyp3 (QC764_104410): Peptidyl-prolyl cis-trans isomerase-like 1 [K09567; EC 5.2.1.8]
* PRP31 (QC764_113770): U4/U6-U5 snRNP complex subunit prp31 [K12844]
* SNU13 (QC764_202970): RNA binding protein snu13 [K12845]
* QC764_205700: hypothetical protein [K12846]
* ubp10 (QC764_209180): Ubiquitin carboxyl-terminal hydrolase 10 [K12847]
* QC764_304900: hypothetical protein [K11984]
* QC764_117230: hypothetical protein [K12849]
* QC764_108980: hypothetical protein [K12852]
* brr2 (QC764_113240): Pre-mRNA-splicing helicase BRR2 [K12854; EC 5.6.2.6]
* prp1 (QC764_200680): U4/U6 x U5 tri-snRNP complex subunit Prp1 [K12855]
* PRP8 (QC764_711510): pre-mRNA-splicing factor 8 [K12856]
* QC764_400810: hypothetical protein [K12857]
* PRP28 (QC764_107970): mRNA splicing protein prp28 [K12858; EC 5.6.2.7]
* DIM1_2 (QC764_501770): Dimethyladenosine transferase [K12859]
* QC764_700710: uncharacterized protein [K10599; EC 2.3.2.27]
* CEF1 (QC764_123660): Pre-mRNA-splicing factor cef1 [K12860]
* PRP46 (QC764_118510): pre-mRNA-splicing factor prp46 [K12862]
* CWC15 (QC764_701660): complexed with cef1p [K12863]
* QC764_401670: hypothetical protein [K12864]
* SSB1 (QC764_0003370): Heat shock protein ssb1 [K03283]
* SSA2 (QC764_604100): Hsp70 chaperone [K03283]
* PRP45 (QC764_211730): mRNA splicing protein [K06063]
* SYF1 (QC764_602190): pre-mRNA-splicing factor syf1 [K12867]
* syf2 (QC764_705130): Pre-mRNA-splicing factor SYF2 [K12868]
* CLF1 (QC764_113760): NineTeen Complex (NTC) component [K12869]
* ISY1 (QC764_112950): NineTeen Complex (NTC) component [K12870]
* cyp1 (QC764_115080): Peptidyl-prolyl cis-trans isomerase-like 1 [K12733; EC 5.2.1.8]
* QC764_201470: hypothetical protein [K12871]
* SLT11 (QC764_115820): Pre-mRNA-splicing factor slt11 [K12872]
* BUD31 (QC764_708190): Component of the SF3b subcomplex of the U2 snRNP [K12873]
* QC764_711180: uncharacterized protein [K12874]
* FAL1 (QC764_206970): RNA helicase [K13025; EC 5.6.2.7]
* QC764_101890: hypothetical protein [K12876]
* MNH1 (QC764_600960): Protein mago nashi [K12877]
* QC764_711190: uncharacterized protein [K12878]
* RLR1 (QC764_123280): THO2 plays a role in transcriptional elongation [K12879]
* QC764_113840: hypothetical protein [K12880]
* YRA1_1 (QC764_0056450): RNA-binding RNA annealing protein [K12881]
* QC764_110450: hypothetical protein [K12881]
* cbc1 (QC764_210900): Nuclear cap-binding protein subunit 1 [K12882]
* CBC2 (QC764_702520): nuclear cap binding complex subunit [K12883]

Name of this pathway: Spliceosome - Podospora pseudoanserina
KEGG pathway ppsa03040
Class: Genetic Information Processing > Transcription
